Organism: Beta vulgaris
Source: MapMan bin assignment (PLAZA 5.0)

Genes assigned to this bin (1):
- EL10As8g23876

MapMan bin: Protein biosynthesis > ribosome biogenesis > rRNA biosynthesis > post-transcriptional rRNA modification > methylation > rRNA adenosine dimethylase (DIM1B)
Identifier: 17.1.1.2.1.2
Parent bin: Protein biosynthesis > ribosome biogenesis > rRNA biosynthesis > post-transcriptional rRNA modification > methylation
